Glycerophospholipid metabolism in unclassified Bacteroidales [Alistipes] sp. CAG:514 (metagenomic species pangenome msp_0304)
Subsystem of Gut microbiome atlas model msp_0304, a genome-scale metabolic model of unclassified Bacteroidales [Alistipes] sp. CAG:514 (metagenomic species pangenome msp_0304). It holds 15 reactions.
The model file names no subsystems; reactions are grouped by the subsystem or pathway that their identifiers have in BiGG, VMH, KEGG or MetaCyc, so a group may be only a fragment of its pathway.

1. sn-Glycero-3-phosphocholine glycerophosphohydrolase (rxn00758), EC 3.1.4.2, 3.1.4.46
   H2O + Glycerophosphocholine -> Glycerol-3-phosphate + Choline  (cytosol)

2. sn-Glycerol-3-phosphate:(acceptor) 2-oxidoreductase (rxn00616), EC 1.1.99.5
   FAD + Glycerol-3-phosphate <-> Glycerone-phosphate + FADH2  (cytosol)

3. sn-Glycerol-3-phosphate:NAD+ 2-oxidoreductase (rxn00611), EC 1.1.1.8, 1.1.1.94, 1.1.1.261
   NADH + H+ + Glycerone-phosphate -> NAD + Glycerol-3-phosphate  (cytosol)

4. CTP:sn-glycerol-3-phosphate cytidylyltransferase (rxn00621), EC 2.7.7.39
   CTP + Glycerol-3-phosphate <-> PPi + CDPglycerol  (cytosol)

5. sn-Glycerol-3-phosphate:NADP+ 2-oxidoreductase (rxn00612), EC 1.1.1.261, 1.1.1.94
   NADPH + H+ + Glycerone-phosphate -> NADP + Glycerol-3-phosphate  (cytosol)

6. sn-Glycero-3-phosphoethanolamine glycerophosphohydrolase (rxn01073), EC 3.1.4.2, 3.1.4.46
   H2O + Glycerophosphoethanolamine -> Glycerol-3-phosphate + Aminoethanol  (cytosol)

7. CTP:choline-phosphate cytidylyltransferase (rxn01380), EC 2.7.7.15
   CTP + Phosphocholine <-> PPi + CDPcholine  (cytosol)

8. Geranylgeranyl diphosphate:sn-3-O-(geranylgeranyl)glycerol (rxn03114), EC 2.5.1.42
   Geranylgeranyl diphosphate + sn-3-O-(Geranylgeranyl)glycerol 1-phosphate <-> PPi + 2,3-Bis-O-(geranylgeranyl)glycerol 1-phosphate  (cytosol)

9. CTP:phosphatidate cytidyltransferase (rxn06043), EC 2.7.7.41
   CTP + 1,2-diacyl-sn-glycerol 3-phosphate <-> PPi + CDP-diacylglycerol  (cytosol)

10. Phosphatidylglycerophosphate phosphohydrolase (rxn06080), EC 3.1.3.27
   H2O + Phosphatidylglycerophosphate -> Phosphate + H+ + Phosphatidylglycerol  (cytosol)

11. cardiolipin synthase (rxn07267), EC 2.7.8.-
   2 Phosphatidylglycerol <-> Glycerol + Cardiolipin  (cytosol)

12. Phsophatidyl-L-serine carboxy-lyase (rxn06090), EC 4.1.1.65
   H+ + ps_BS -> CO2 + Phosphatidylethanolamine  (cytosol)

13. S-Adenosyl-L-methionine:ethanolamine-phosphate N-methyltransferase (rxn01478), EC 2.1.1.103
   S-Adenosyl-L-methionine + Phosphoethanolamine -> S-Adenosyl-homocysteine + H+ + N-Methylethanolamine phosphate  (cytosol)

14. S-Adenosyl-L-methionine:phosphodimethylethanolamine (rxn04682), EC 2.1.1.103
   S-Adenosyl-homocysteine + H+ + Phosphocholine -> S-Adenosyl-L-methionine + Phosphodimethylethanolamine  (cytosol)

15. S-Adenosyl-L-methionine:methylethanolamine phosphate (rxn04681), EC 2.1.1.103
   S-Adenosyl-L-methionine + N-Methylethanolamine phosphate -> S-Adenosyl-homocysteine + H+ + Phosphodimethylethanolamine  (cytosol)